# Valine, leucine and isoleucine biosynthesis - Mycobacteroides immunogenum
KEGG pathway miz00290
Organism: Mycobacteroides immunogenum (Prokaryotes > Bacteria > Actinomycetota > Mycobacteroides)
Derived from the reference map by orthology, which does not show that the pathway is active here.
Class: Metabolism > Amino acid metabolism

Valine/isoleucine biosynthesis, pyruvate => valine / 2-oxobutanoate => isoleucine (module M00019, complete in this genome)
1) Pyruvate => (S)-2-Acetolactate. (S)-2-Acetolactate + CO2 <=> 2 Pyruvate (R00226, EC 2.2.1.6). Catalysed by acetolactate synthase I/II/III large subunit: BAB75_11605, BAB75_13640, BAB75_17710, BAB75_18935, BAB75_22890; acetolactate synthase I/III small subunit: BAB75_17705.
2) (S)-2-Acetolactate <=> 3-Hydroxy-3-methyl-2-oxobutanoic acid (R05071, EC 1.1.1.86). Catalysed by ketol-acid reductoisomerase: BAB75_17700.
3) 3-Hydroxy-3-methyl-2-oxobutanoic acid <=> (R)-2,3-Dihydroxy-3-methylbutanoate. (R)-2,3-Dihydroxy-3-methylbutanoate + NADP+ <=> 3-Hydroxy-3-methyl-2-oxobutanoic acid + NADPH + H+ (R04440, EC 1.1.1.86). Catalysed by ketol-acid reductoisomerase: BAB75_17700.
Alternative to steps 2-3: (S)-2-Acetolactate => (R)-2,3-Dihydroxy-3-methylbutanoate. (R)-2,3-Dihydroxy-3-methylbutanoate + NADP+ <=> (S)-2-Acetolactate + NADPH + H+ (R04439, EC 1.1.1.86). Catalysed by ketol-acid reductoisomerase: BAB75_17700.
4) (R)-2,3-Dihydroxy-3-methylbutanoate => 3-Methyl-2-oxobutanoic acid. (R)-2,3-Dihydroxy-3-methylbutanoate <=> 3-Methyl-2-oxobutanoic acid + H2O (R04441, EC 4.2.1.9). Catalysed by dihydroxy-acid dehydratase: BAB75_13635, BAB75_25665.
5) 3-Methyl-2-oxobutanoic acid => L-Valine. L-Valine + 2-Oxoglutarate <=> 3-Methyl-2-oxobutanoic acid + L-Glutamate (R01214, EC 2.6.1.42). Catalysed by branched-chain amino acid aminotransferase: BAB75_10615.
6) New starting compound: 2-Oxobutanoate => (S)-2-Aceto-2-hydroxybutanoate. Pyruvate + 2-Oxobutanoate <=> (S)-2-Aceto-2-hydroxybutanoate + CO2 (R08648, EC 2.2.1.6). Catalysed by acetolactate synthase I/II/III large subunit: BAB75_11605, BAB75_13640, BAB75_17710, BAB75_18935, BAB75_22890; acetolactate synthase I/III small subunit: BAB75_17705.
7) (S)-2-Aceto-2-hydroxybutanoate <=> (R)-3-Hydroxy-3-methyl-2-oxopentanoate (R05069, EC 1.1.1.86). Catalysed by ketol-acid reductoisomerase: BAB75_17700.
8) (R)-3-Hydroxy-3-methyl-2-oxopentanoate <=> (R)-2,3-Dihydroxy-3-methylpentanoate. (R)-2,3-Dihydroxy-3-methylpentanoate + NADP+ <=> (R)-3-Hydroxy-3-methyl-2-oxopentanoate + NADPH + H+ (R05068, EC 1.1.1.86). Catalysed by ketol-acid reductoisomerase: BAB75_17700.
9) (R)-2,3-Dihydroxy-3-methylpentanoate => (S)-3-Methyl-2-oxopentanoic acid. (R)-2,3-Dihydroxy-3-methylpentanoate <=> (S)-3-Methyl-2-oxopentanoic acid + H2O (R05070, EC 4.2.1.9). Catalysed by dihydroxy-acid dehydratase: BAB75_13635, BAB75_25665.
10) (S)-3-Methyl-2-oxopentanoic acid => L-Isoleucine. L-Isoleucine + 2-Oxoglutarate <=> (S)-3-Methyl-2-oxopentanoic acid + L-Glutamate (R02199, EC 2.6.1.42). Catalysed by branched-chain amino acid aminotransferase: BAB75_10615.

Leucine biosynthesis, 2-oxoisovalerate => 2-oxoisocaproate (module M00432, complete in this genome)
1) 3-Methyl-2-oxobutanoic acid + Acetyl-CoA => alpha-Isopropylmalate. alpha-Isopropylmalate + CoA <=> Acetyl-CoA + 3-Methyl-2-oxobutanoic acid + H2O (R01213, EC 2.3.3.13). Catalysed by 2-isopropylmalate synthase: BAB75_02190.
2) alpha-Isopropylmalate <=> (2R,3S)-3-Isopropylmalate. alpha-Isopropylmalate <=> 2-Isopropylmaleate + H2O (R03968, EC 4.2.1.33). Catalysed by 3-isopropylmalate/(R)-2-methylmalate dehydratase large subunit: BAB75_13455, BAB75_17585; 3-isopropylmalate/(R)-2-methylmalate dehydratase small subunit: BAB75_13450, BAB75_17580. Then: (2R,3S)-3-Isopropylmalate <=> 2-Isopropylmaleate + H2O (R04001, EC 4.2.1.33). Catalysed by 3-isopropylmalate/(R)-2-methylmalate dehydratase large subunit: BAB75_13455, BAB75_17585; 3-isopropylmalate/(R)-2-methylmalate dehydratase small subunit: BAB75_13450, BAB75_17580.
3) (2R,3S)-3-Isopropylmalate => 4-Methyl-2-oxopentanoate. (2R,3S)-3-Isopropylmalate + NAD+ <=> (2S)-2-Isopropyl-3-oxosuccinate + NADH + H+ (R04426, EC 1.1.1.85). Catalysed by 3-isopropylmalate dehydrogenase: BAB75_17640. Then: 4-Methyl-2-oxopentanoate + CO2 <=> (2S)-2-Isopropyl-3-oxosuccinate (R01652). Non-enzymatic.

Isoleucine biosynthesis, pyruvate => 2-oxobutanoate (module M00535, partly present)
1) Pyruvate => (R)-2-Methylmalate. Reaction R07399. No gene is listed for this step.
2) (R)-2-Methylmalate => 2-Methylmaleate. (R)-2-Methylmalate <=> 2-Methylmaleate + H2O (R03896, EC 4.2.1.35). Catalysed by 3-isopropylmalate/(R)-2-methylmalate dehydratase large subunit: BAB75_13455, BAB75_17585; 3-isopropylmalate/(R)-2-methylmalate dehydratase small subunit: BAB75_13450, BAB75_17580.
3) 2-Methylmaleate => D-erythro-3-Methylmalate. 2-Methylmaleate + H2O <=> D-erythro-3-Methylmalate (R03898, EC 4.2.1.35). Catalysed by 3-isopropylmalate/(R)-2-methylmalate dehydratase large subunit: BAB75_13455, BAB75_17585; 3-isopropylmalate/(R)-2-methylmalate dehydratase small subunit: BAB75_13450, BAB75_17580.
4) D-erythro-3-Methylmalate => 2-Oxobutanoate. 2-Oxobutanoate + CO2 + NADH + H+ <=> D-erythro-3-Methylmalate + NAD+ (R00994, EC 1.1.1.85). Catalysed by 3-isopropylmalate dehydrogenase: BAB75_17640.

Further reactions
L-Threonine => 2-Oxobutanoate. L-Threonine <=> 2-Oxobutanoate + Ammonia (R00996, EC 4.3.1.19). Catalysed by threonine dehydratase: BAB75_06540, BAB75_14580.
3-Methyl-2-oxobutanoic acid <=> L-Valine. L-Valine + Pyruvate <=> 3-Methyl-2-oxobutanoic acid + L-Alanine (R01215, EC 2.6.1.66). Catalysed by alanine-synthesizing transaminase: BAB75_24590.
L-Leucine <=> 4-Methyl-2-oxopentanoate. L-Leucine + 2-Oxoglutarate <=> 4-Methyl-2-oxopentanoate + L-Glutamate (R01090, EC 2.6.1.42). Catalysed by branched-chain amino acid aminotransferase: BAB75_10615.

Modules complete in this genome
Valine/isoleucine biosynthesis, pyruvate => valine / 2-oxobutanoate => isoleucine (M00019)
Isoleucine biosynthesis, threonine => 2-oxobutanoate => isoleucine (M00570)
Leucine biosynthesis, 2-oxoisovalerate => 2-oxoisocaproate (M00432)
